CTP biosynthesis via de novo pathway in Vibrio renipiscarius

Class: Pyrimidine metabolism. Proteins placed by automatic annotation (unreviewed entries).

Sub-pathway: UDP from UMP (UMPK route)
Step 1 of 1: UMP kinase (EC 2.7.4.22). Genes: pyrH (OJ16_03490, A0A0C2NLM6)
  UMP + ATP = UDP + ADP [RHEA:24400]

Sub-pathway: CTP from UDP
Step 2 of 2: CTP synthase (glutamine hydrolyzing) (EC 6.3.4.2). Genes: pyrG (OJ16_08175, A0A0C2NUX2)
  UTP + L-glutamine + ATP + H2O = CTP + L-glutamate + ADP + phosphate + 2 H(+) [RHEA:26426]
  UTP + NH4(+) + ATP = CTP + ADP + phosphate + 2 H(+) [RHEA:16597]
  L-glutamine + H2O = L-glutamate + NH4(+) [RHEA:15889]
